wax esters biosynthesis II in Candidatus Gallimonas intestinavium
Subsystem of SRR22360817_bin.21 (ParkinsonLab/Chicken_microbiome), a genome-scale metabolic model of Candidatus Gallimonas intestinavium. It holds 33 reactions and 1 gene.

1. Butanoate:CoA ligase (AMP-forming) (rxn00873_c0), EC 6.2.1.2, 6.2.1.3
   ATP + CoA + Butyrate → H+ + AMP + PPi + Butyryl-CoA  (cytosol)
   Genes: k141_139672_25353_26813

2. Palmitate:CoA ligase (AMP-forming) (rxn00947_c0), EC 6.2.1.2, 6.2.1.3
   ATP + CoA + Palmitate → H+ + AMP + PPi + Palmitoyl-CoA  (cytosol)
   Genes: k141_139672_25353_26813

3. FACOAL140(ISO) (rxn05247_c0), EC 6.2.1.2, 6.2.1.3
   ATP + CoA + fa1 → AMP + PPi + fa1coa  (cytosol)
   Genes: k141_139672_25353_26813

4. FACOAL150(anteiso) (rxn05248_c0), EC 6.2.1.2, 6.2.1.3
   ATP + CoA + fa4 → AMP + PPi + fa4coa  (cytosol)
   Genes: k141_139672_25353_26813

5. FACOAL150(ISO) (rxn05249_c0), EC 6.2.1.2, 6.2.1.3
   ATP + CoA + fa3 → AMP + PPi + fa3coa  (cytosol)
   Genes: k141_139672_25353_26813

6. FACOAL160(ISO) (rxn05250_c0), EC 6.2.1.2, 6.2.1.3
   ATP + CoA + fa6 → AMP + PPi + fa6coa  (cytosol)
   Genes: k141_139672_25353_26813

7. FACOAL170(anteiso) (rxn05251_c0), EC 6.2.1.2, 6.2.1.3
   ATP + CoA + fa12 → AMP + PPi + fa12coa  (cytosol)
   Genes: k141_139672_25353_26813

8. FACOAL170(ISO) (rxn05252_c0), EC 6.2.1.2, 6.2.1.3
   ATP + CoA + fa11 → AMP + PPi + fa11coa  (cytosol)
   Genes: k141_139672_25353_26813

9. acyl-coenzyme A ligase (rxn05736_c0), EC 6.2.1.2, 6.2.1.3
   ATP + CoA + Myristic acid → H+ + AMP + PPi + Myristoyl-CoA  (cytosol)
   Genes: k141_139672_25353_26813

10. fatty-acid-CoA ligase (decanoate transport via vectoral Co-A coupling) (rxn08448_c0), EC 6.2.1.2, 6.2.1.3
   ATP [cytosol] + CoA [cytosol] + H+ [extracellular space] + Decanoate [extracellular space] → 2 H+ [cytosol] + AMP [cytosol] + PPi [cytosol] + Decanoyl-CoA [cytosol]
   Genes: k141_139672_25353_26813

11. fatty-acid-CoA ligase (dodecanoate transport via vectoral Co-A coupling) (rxn08449_c0), EC 6.2.1.2, 6.2.1.3
   ATP [cytosol] + CoA [cytosol] + H+ [extracellular space] + ddca [extracellular space] → 2 H+ [cytosol] + AMP [cytosol] + PPi [cytosol] + Lauroyl-CoA [cytosol]
   Genes: k141_139672_25353_26813

12. fatty-acid-CoA ligase (tetradecanoate transport via vectoral Co-A coupling) (rxn08450_c0), EC 6.2.1.2, 6.2.1.3
   ATP [cytosol] + CoA [cytosol] + H+ [extracellular space] + Myristic acid [extracellular space] → 2 H+ [cytosol] + AMP [cytosol] + PPi [cytosol] + Myristoyl-CoA [cytosol]
   Genes: k141_139672_25353_26813

13. fatty-acid-CoA ligase (tetradecenoate transport via vectoral Co-A coupling) (rxn08451_c0), EC 6.2.1.2, 6.2.1.3
   ATP [cytosol] + CoA [cytosol] + H+ [extracellular space] + tetradecenoate [extracellular space] → H+ [cytosol] + AMP [cytosol] + PPi [cytosol] + Tetradecenoyl-CoA [cytosol]
   Genes: k141_139672_25353_26813

14. fatty-acid-CoA ligase (hexadecanoate transport via vectoral Co-A coupling) (rxn08452_c0), EC 6.2.1.2, 6.2.1.3
   ATP [cytosol] + CoA [cytosol] + H+ [extracellular space] + Palmitate [extracellular space] → 2 H+ [cytosol] + AMP [cytosol] + PPi [cytosol] + Palmitoyl-CoA [cytosol]
   Genes: k141_139672_25353_26813

15. fatty-acid-CoA ligase (hexadecenoate transport via vectoral Co-A coupling) (rxn08453_c0), EC 6.2.1.2, 6.2.1.3
   ATP [cytosol] + CoA [cytosol] + H+ [extracellular space] + hexadecenoate [extracellular space] → H+ [cytosol] + AMP [cytosol] + PPi [cytosol] + Hexadecenoyl-CoA [cytosol]
   Genes: k141_139672_25353_26813

16. fatty-acid-CoA ligase (octadecanoate transport via vectoral Co-A coupling) (rxn08454_c0), EC 6.2.1.2, 6.2.1.3
   ATP [cytosol] + CoA [cytosol] + H+ [extracellular space] + ocdca [extracellular space] → 2 H+ [cytosol] + AMP [cytosol] + PPi [cytosol] + strcoa [cytosol]
   Genes: k141_139672_25353_26813

17. fatty-acid-CoA ligase (octadecenoate transport via vectoral Co-A coupling) (rxn08455_c0), EC 6.2.1.2, 6.2.1.3
   ATP [cytosol] + CoA [cytosol] + H+ [extracellular space] + octadecenoate [extracellular space] → H+ [cytosol] + AMP [cytosol] + PPi [cytosol] + Octadecenoyl-CoA [cytosol]
   Genes: k141_139672_25353_26813

18. fatty-acid-CoA ligase (hexanoate transport via vectoral Co-A coupling) (rxn08456_c0), EC 6.2.1.2, 6.2.1.3
   ATP [cytosol] + CoA [cytosol] + H+ [extracellular space] + Hexanoate [extracellular space] → 2 H+ [cytosol] + AMP [cytosol] + PPi [cytosol] + Hexanoyl-CoA [cytosol]
   Genes: k141_139672_25353_26813

19. fatty-acid-CoA ligase (octanoate transport via vectoral Co-A coupling) (rxn08457_c0), EC 6.2.1.2, 6.2.1.3
   ATP [cytosol] + CoA [cytosol] + H+ [extracellular space] + octanoate [extracellular space] → 2 H+ [cytosol] + AMP [cytosol] + PPi [cytosol] + Octanoyl-CoA [cytosol]
   Genes: k141_139672_25353_26813

20. octanoyl-CoA ligase (rxn09444_c0), EC 6.2.1.2, 6.2.1.3
   ATP + CoA + octanoate → H+ + AMP + PPi + Octanoyl-CoA  (cytosol)
   Genes: k141_139672_25353_26813

21. fatty-acid--CoA ligase (octadecynoate) (rxn09447_c0), EC 6.2.1.2, 6.2.1.3
   ATP + CoA + octadecynoate → AMP + PPi + Octadecynoyl-CoA  (cytosol)
   Genes: k141_139672_25353_26813

22. acyl-coenzyme A ligase (rxn09449_c0), EC 6.2.1.2, 6.2.1.3
   ATP + CoA + ocdca → H+ + AMP + PPi + strcoa  (cytosol)
   Genes: k141_139672_25353_26813

23. acyl-coenzyme A ligase (rxn09452_c0), EC 6.2.1.2, 6.2.1.3
   ATP + CoA + ddca → H+ + AMP + PPi + Lauroyl-CoA  (cytosol)
   Genes: k141_139672_25353_26813

24. fatty-acid--CoA ligase (decanoate), peroxisomal (rxn09453_c0), EC 6.2.1.2, 6.2.1.3
   ATP + CoA + Decanoate → H+ + AMP + PPi + Decanoyl-CoA  (cytosol)
   Genes: k141_139672_25353_26813

25. fatty-acid--CoA ligase (Iso-C16:1) (rxn10019_c0), EC 6.2.1.2, 6.2.1.3
   ATP + CoA + Fatty acid (Iso-C16:1) ⇌ H+ + AMP + PPi + Iso-C16:1 CoA  (cytosol)
   Genes: k141_139672_25353_26813

26. fatty-acid--CoA ligase (anteiso-C17:1) (rxn10020_c0), EC 6.2.1.2, 6.2.1.3
   ATP + CoA + Fatty acid (Anteiso-C17:1) ⇌ H+ + AMP + PPi + Anteiso-C17:1 CoA  (cytosol)
   Genes: k141_139672_25353_26813

27. fatty-acid--CoA ligase (Iso-C17:1) (rxn10021_c0), EC 6.2.1.2, 6.2.1.3
   ATP + CoA + Fatty acid (Iso-C17:1) ⇌ H+ + AMP + PPi + Iso-C17:1 CoA  (cytosol)
   Genes: k141_139672_25353_26813

28. fatty-acid--CoA ligase (Iso-C14:0) (rxn10404_c0), EC 6.2.1.2, 6.2.1.3
   ATP + CoA + fa1 → AMP + PPi + Iso-C14:0 CoA  (cytosol)
   Genes: k141_139672_25353_26813

29. fatty-acid--CoA ligase (anteiso-C15:0) (rxn10405_c0), EC 6.2.1.2, 6.2.1.3
   ATP + CoA + fa4 → AMP + PPi + Anteiso-C15:0 CoA  (cytosol)
   Genes: k141_139672_25353_26813

30. fatty-acid--CoA ligase (Iso-C15:0) (rxn10406_c0), EC 6.2.1.2, 6.2.1.3
   ATP + CoA + fa3 → AMP + PPi + Iso-C15:0 CoA  (cytosol)
   Genes: k141_139672_25353_26813

31. fatty-acid--CoA ligase (Iso-C16:0) (rxn10407_c0), EC 6.2.1.2, 6.2.1.3
   ATP + CoA + fa6 → AMP + PPi + Iso-C16:0 CoA  (cytosol)
   Genes: k141_139672_25353_26813

32. fatty-acid--CoA ligase (Iso-C17:0) (rxn10409_c0), EC 6.2.1.2, 6.2.1.3
   ATP + CoA + fa11 → AMP + PPi + Iso-C17:0 CoA  (cytosol)
   Genes: k141_139672_25353_26813

33. acyl coa transferase (c18:1(c9)) (rxn12282_c0), EC 6.2.1.2, 6.2.1.3
   ATP + CoA + Oleate → H+ + AMP + PPi + cis-octadec-9-enoyl-coa  (cytosol)
   Genes: k141_139672_25353_26813